Glyoxylate cycle in Marinobacter salsuginis

Class: Carbohydrate metabolism. Proteins placed by automatic annotation (unreviewed entries).

Sub-pathway: (S)-malate from isocitrate
Step 2 of 2: malate synthase (EC 2.3.3.9). Genes: glcB (MS5N3_04080, A0A5M3PJ98)
  glyoxylate + acetyl-CoA + H2O = (S)-malate + CoA + H(+) [RHEA:18181]
